Organism: Roseovarius spongiae. Proteins placed by automatic annotation (unreviewed entries).

Sub-pathway: GMP from XMP (L-Gln route)
Step 1 of 1: GMP synthase (glutamine-hydrolyzing) (EC 6.3.5.2). Genes: guaA (D6850_10650, A0A3A8AYE8)
  XMP + L-glutamine + ATP + H2O = GMP + L-glutamate + AMP + diphosphate + 2 H(+) [RHEA:11680]

Pathway: GMP biosynthesis (purine metabolism) in Roseovarius spongiae.
